Organism: Zostera marina
Source: MapMan bin assignment (PLAZA 5.0)

Scaffolding subunit TFB3 (1):
Zosma01g27640

Cyclin subunit (1):
Zosma06g07410

Cyclin-dependent subunit (1):
Zosma02g25660

MapMan bin: DNA damage response > nucleotide excision repair (NER) > multi-functional TFIIh complex > CAK kinase module
Identifier: 14.6.3.1
Parent bin: DNA damage response > nucleotide excision repair (NER) > multi-functional TFIIh complex
Child terms with annotated genes: DNA damage response > nucleotide excision repair (NER) > multi-functional TFIIh complex > CAK kinase module > scaffolding subunit TFB3 (1); DNA damage response > nucleotide excision repair (NER) > multi-functional TFIIh complex > CAK kinase module > cyclin subunit (1); DNA damage response > nucleotide excision repair (NER) > multi-functional TFIIh complex > CAK kinase module > cyclin-dependent kinase subunit (1)
